# Thiamine metabolism - Gadus morhua (Atlantic cod)
KEGG pathway gmh00730
Organism: Gadus morhua (Atlantic cod) (Eukaryotes > Animals > Fishes > other Teleostei)
Projected from a reference pathway through KEGG orthologs, so not all of it need apply to this organism.
Class: Metabolism > Metabolism of cofactors and vitamins

Reactions:
* Thiamine => Thiamin diphosphate. ATP + Thiamine <=> AMP + Thiamin diphosphate (R00619, EC 2.7.6.2). Catalysed by thiamine pyrophosphokinase: tpk1 (115537068).
* Thiamin diphosphate => Thiamin monophosphate. Thiamin diphosphate + H2O <=> Thiamin monophosphate + Orthophosphate (R00615, EC 3.6.1.15). Catalysed by nucleoside-triphosphatase: ntpcr (115560227).
* Thiamin triphosphate => Thiamin diphosphate. Thiamin triphosphate + H2O <=> Thiamin diphosphate + Orthophosphate (R00618, EC 3.6.1.28). Catalysed by thiamine-triphosphatase: thtpa (115537359).
* [Enzyme]-cysteine + L-Cysteine => [Enzyme]-S-sulfanylcysteine. [Enzyme]-cysteine + L-Cysteine <=> [Enzyme]-S-sulfanylcysteine + L-Alanine (R07460, EC 2.8.1.7). Catalysed by cysteine desulfurase: nfs1 (115556777).
